One subsystem of EMBL GEMs Edaphobacillus lindanitolerans MNA4, a genome-scale metabolic model of Edaphobacillus lindanitolerans MNA4: 76 reactions and 11 genes.
The model file names no subsystems; reactions are grouped by the subsystem or pathway that their identifiers have in BiGG, VMH, KEGG or MetaCyc, so a group may be only a fragment of its pathway.

- 2-Acyl-sn-glycero-3-phosphoethanolamine (n-C14:1) + ATP + Tetradecenoate (n-C14:1) -> AMP + Phosphatidylethanolamine (ditetradec-7-enoyl, n-C14:1) + Diphosphate in the cytosol. 2-acyl-glycerophospho-ethanolamine acyltransferase (n-C14:1), no gene assigned.
- Dodecanoyl-ACP (n-C12:0ACP) + H+ + Phosphate -> Acyl carrier protein + Dodecanoly-phosphate (n-C12:0) in the cytosol. Acyl-(acyl carrier protein):phosphate acyltransferase (C12:0), encoded by WP_076756538.1.
- Dodecanoly-phosphate (n-C12:0) + Glycerol 3-phosphate -> 1-dodecanoyl-sn-glycerol 3-phosphate + H+ + Phosphate in the cytosol. Acyl-phosphate:glycerol-3-phosphate acyltransferase (C12:0), encoded by WP_076757648.1.
- 1-dodecanoyl-sn-glycerol 3-phosphate + Dodecanoyl-ACP (n-C12:0ACP) -> Acyl carrier protein + 1,2-didodecanoyl-sn-glycerol 3-phosphate in the cytosol. 1-tetradecanoyl-sn-glycerol 3-phosphate O-acyltransferase (n-C12:0) (EC 2.3.1.51), no gene assigned.
- CTP + H+ + 1,2-didodecanoyl-sn-glycerol 3-phosphate -> CDP-1,2-didodecanoylglycerol + Diphosphate in the cytosol. CDP-diacylglycerol synthetase (n-C12:0) (EC 2.7.7.41), encoded by WP_076758174.1.
- CDP-1,2-didodecanoylglycerol + L-Serine -> CMP + H+ + Phosphatidylserine (didodecanoyl, n-C12:0) in the cytosol. Phosphatidylserine syntase (n-C12:0) (EC 2.7.8.8), no gene assigned.
- H+ + Phosphatidylserine (didodecanoyl, n-C12:0) -> CO2 + Phosphatidylethanolamine (didodecanoyl, n-C12:0) in the cytosol. Phosphatidylserine decarboxylase (n-C12:0) (EC 4.1.1.65), no gene assigned.
- H+ + Myristoyl-ACP (n-C14:0ACP) + Phosphate -> Acyl carrier protein + Tetradecanoyl-phosphate (n-C14:0) in the cytosol. Acyl-(acyl carrier protein):phosphate acyltransferase (C14:0), encoded by WP_076756538.1.
- Glycerol 3-phosphate + Tetradecanoyl-phosphate (n-C14:0) -> 1-tetradecanoyl-sn-glycerol 3-phosphate + H+ + Phosphate in the cytosol. Acyl-phosphate:glycerol-3-phosphate acyltransferase (C14:0), encoded by WP_076757648.1.
- 1-tetradecanoyl-sn-glycerol 3-phosphate + Myristoyl-ACP (n-C14:0ACP) -> Acyl carrier protein + 1,2-ditetradecanoyl-sn-glycerol 3-phosphate in the cytosol. 1-tetradecanoyl-sn-glycerol 3-phosphate O-acyltransferase (n-C14:0) (EC 2.3.1.51), no gene assigned.
- CTP + H+ + 1,2-ditetradecanoyl-sn-glycerol 3-phosphate -> CDP-1,2-ditetradecanoylglycerol + Diphosphate in the cytosol. CDP-diacylglycerol synthetase (n-C14:0) (EC 2.7.7.41), encoded by WP_076758174.1.
- CDP-1,2-ditetradecanoylglycerol + L-Serine -> CMP + H+ + Phosphatidylserine (ditetradecanoyl, n-C14:0) in the cytosol. Phosphatidylserine syntase (n-C14:0), no gene assigned.
- H+ + Phosphatidylserine (ditetradecanoyl, n-C14:0) -> CO2 + Phosphatidylethanolamine (ditetradecanoyl, n-C14:0) in the cytosol. Phosphatidylserine decarboxylase (n-C14:0), no gene assigned.
- H+ + Palmitoyl-ACP (n-C16:0ACP) + Phosphate -> Acyl carrier protein + Hexadecanoyl-phosphate (n-C16:0) in the cytosol. Acyl-(acyl carrier protein):phosphate acyltransferase (C16:0), encoded by WP_076756538.1.
- Glycerol 3-phosphate + Hexadecanoyl-phosphate (n-C16:0) -> 1-hexadecanoyl-sn-glycerol 3-phosphate + H+ + Phosphate in the cytosol. Acyl-phosphate:glycerol-3-phosphate acyltransferase (C16:0), encoded by WP_076757648.1.
- 1-hexadecanoyl-sn-glycerol 3-phosphate + Palmitoyl-ACP (n-C16:0ACP) -> Acyl carrier protein + 1,2-dihexadecanoyl-sn-glycerol 3-phosphate in the cytosol. 1-hexadecanoyl-sn-glycerol 3-phosphate O-acyltransferase (n-C16:0) (EC 2.3.1.51), encoded by WP_076756419.1.
- CTP + H+ + 1,2-dihexadecanoyl-sn-glycerol 3-phosphate -> CDP-1,2-dihexadecanoylglycerol + Diphosphate in the cytosol. CDP-diacylglycerol synthetase (n-C16:0) (EC 2.7.7.41), encoded by WP_076758174.1.
- CDP-1,2-dihexadecanoylglycerol + L-Serine -> CMP + H+ + Phosphatidylserine (dihexadecanoyl, n-C16:0) in the cytosol. Phosphatidylserine syntase (n-C16:0) (EC 2.7.8.8), no gene assigned.
- H+ + Phosphatidylserine (dihexadecanoyl, n-C16:0) -> CO2 + Phosphatidylethanolamine (dihexadecanoyl, n-C16:0) in the cytosol. Phosphatidylserine decarboxylase (n-C16:0) (EC 4.1.1.65), no gene assigned.
- H+ + Cis-hexadec-9-enoyl-[acyl-carrier protein] (n-C16:1) + Phosphate -> Acyl carrier protein + Hexadecanoyl-phosphate (n-C16:1) in the cytosol. Acyl-(acyl carrier protein):phosphate acyltransferase (C16:1), encoded by WP_076756538.1.
- Glycerol 3-phosphate + Hexadecanoyl-phosphate (n-C16:1) -> 1-hexadec-9-enoyl-sn-glycerol 3-phosphate + H+ + Phosphate in the cytosol. Acyl-phosphate:glycerol-3-phosphate acyltransferase (C16:1), encoded by WP_076757648.1.
- 1-hexadec-9-enoyl-sn-glycerol 3-phosphate + Cis-hexadec-9-enoyl-[acyl-carrier protein] (n-C16:1) -> Acyl carrier protein + 1,2-dihexadec-9-enoyl-sn-glycerol 3-phosphate in the cytosol. 1-hexadec-7-enoyl-sn-glycerol 3-phosphate O-acyltransferase (n-C16:1) (EC 2.3.1.51), encoded by WP_076756419.1.
- CTP + H+ + 1,2-dihexadec-9-enoyl-sn-glycerol 3-phosphate -> CDP-1,2-dihexadec-9-enoylglycerol + Diphosphate in the cytosol. CDP-diacylglycerol synthetase (n-C16:1) (EC 2.7.7.41), encoded by WP_076758174.1.
- CDP-1,2-dihexadec-9-enoylglycerol + L-Serine -> CMP + H+ + Phosphatidylserine (dihexadec-9-enoyl, n-C16:1) in the cytosol. Phosphatidylserine syntase (n-C16:1) (EC 2.7.8.8), no gene assigned.
- H+ + Phosphatidylserine (dihexadec-9-enoyl, n-C16:1) -> CO2 + Phosphatidylethanolamine (dihexadec-9enoyl, n-C16:1) in the cytosol. Phosphatidylserine decarboxylase (n-C16:1) (EC 4.1.1.65), no gene assigned.
- H+ + Octadecanoyl-ACP (n-C18:0ACP) + Phosphate -> Acyl carrier protein + Octadecanoyl-phosphate (n-C18:0) in the cytosol. Acyl-(acyl carrier protein):phosphate acyltransferase (C18:0), encoded by WP_076756538.1.
- Glycerol 3-phosphate + Octadecanoyl-phosphate (n-C18:0) -> 1-octadecanoyl-sn-glycerol 3-phosphate + H+ + Phosphate in the cytosol. Acyl-phosphate:glycerol-3-phosphate acyltransferase (C18:0), encoded by WP_076757648.1.
- 1-octadecanoyl-sn-glycerol 3-phosphate + Octadecanoyl-ACP (n-C18:0ACP) -> Acyl carrier protein + 1,2-dioctadecanoyl-sn-glycerol 3-phosphate in the cytosol. 1-octadecanoyl-sn-glycerol 3-phosphate O-acyltransferase (n-C18:0) (EC 2.3.1.51), encoded by WP_076756419.1.
- CTP + H+ + 1,2-dioctadecanoyl-sn-glycerol 3-phosphate -> CDP-1,2-dioctadecanoylglycerol + Diphosphate in the cytosol. CDP-diacylglycerol synthetase (n-C18:0) (EC 2.7.7.41), encoded by WP_076758174.1.
- CDP-1,2-dioctadecanoylglycerol + L-Serine -> CMP + H+ + Phosphatidylserine (dioctadecanoyl, n-C18:0) in the cytosol. Phosphatidylserine syntase (n-C18:0) (EC 2.7.8.8), no gene assigned.
- H+ + Phosphatidylserine (dioctadecanoyl, n-C18:0) -> CO2 + Phosphatidylethanolamine (dioctadecanoyl, n-C18:0) in the cytosol. Phosphatidylserine decarboxylase (n-C18:0) (EC 4.1.1.65), no gene assigned.
- H+ + Cis-octadec-11-enoyl-[acyl-carrier protein] (n-C18:1) + Phosphate -> Acyl carrier protein + Octadecanoyl-phosphate (n-C18:1) in the cytosol. Acyl-(acyl carrier protein):phosphate acyltransferase (C18:1), encoded by WP_076756538.1.
- Glycerol 3-phosphate + Octadecanoyl-phosphate (n-C18:1) -> 1-octadec-11-enoyl-sn-glycerol 3-phosphate + H+ + Phosphate in the cytosol. Acyl-phosphate:glycerol-3-phosphate acyltransferase (C18:1), encoded by WP_076757648.1.
- 1-octadec-11-enoyl-sn-glycerol 3-phosphate + Cis-octadec-11-enoyl-[acyl-carrier protein] (n-C18:1) -> Acyl carrier protein + 1,2-dioctadec-11-enoyl-sn-glycerol 3-phosphate in the cytosol. 1-octadec-7-enoyl-sn-glycerol 3-phosphate O-acyltransferase (n-C18:1) (EC 2.3.1.51), encoded by WP_076756419.1.
- CTP + H+ + 1,2-dioctadec-11-enoyl-sn-glycerol 3-phosphate -> CDP-1,2-dioctadec-11-enoylglycerol + Diphosphate in the cytosol. CDP-diacylglycerol synthetase (n-C18:1) (EC 2.7.7.41), encoded by WP_076758174.1.
- CDP-1,2-dioctadec-11-enoylglycerol + Glycerol 3-phosphate -> CMP + H+ + Phosphatidylglycerophosphate (dioctadec-11-enoyl, n-C18:1) in the cytosol. Phosphatidylglycerol synthase (n-C18:1) (EC 2.7.8.5), no gene assigned.
- H2O + Phosphatidylglycerophosphate (dioctadec-11-enoyl, n-C18:1) -> Phosphatidylglycerol (dioctadec-11-enoyl, n-C18:1) + Phosphate in the cytosol. Phosphatidylglycerol phosphate phosphatase (n-C18:1) (EC 3.1.3.27), no gene assigned.
- 2-hexadec-9-enoyl-sn-glycerol 3-phosphate + H2O -> Glycerol 3-phosphate + 2 H+ + Hexadecenoate (n-C16:1) in the cytosol. Lysophospholipase L2 (2-acylglycerophosphotidate, n-C16:1), no gene assigned.
- Dodecanoyl-ACP (n-C12:0ACP) + Glycerol 3-phosphate -> 1-dodecanoyl-sn-glycerol 3-phosphate + Acyl carrier protein in the cytosol. Glycerol-3-phosphate acyltransferase (C12:0) (EC 2.3.1.15), encoded by WP_076756538.1.
- Glycerol 3-phosphate + Myristoyl-ACP (n-C14:0ACP) -> 1-tetradecanoyl-sn-glycerol 3-phosphate + Acyl carrier protein in the cytosol. Glycerol-3-phosphate acyltransferase (C14:0) (EC 2.3.1.15), encoded by WP_076756538.1.
- Glycerol 3-phosphate + Palmitoyl-ACP (n-C16:0ACP) -> 1-hexadecanoyl-sn-glycerol 3-phosphate + Acyl carrier protein in the cytosol. Glycerol-3-phosphate acyltransferase (C16:0) (EC 2.3.1.15), encoded by WP_076756538.1 or WP_076757648.1.
- Glycerol 3-phosphate + Cis-hexadec-9-enoyl-[acyl-carrier protein] (n-C16:1) -> 1-hexadec-9-enoyl-sn-glycerol 3-phosphate + Acyl carrier protein in the cytosol. Glycerol-3-phosphate acyltransferase (C16:1) (EC 2.3.1.15), encoded by WP_076756538.1 or WP_076757648.1.
- Glycerol 3-phosphate + Octadecanoyl-ACP (n-C18:0ACP) -> 1-octadecanoyl-sn-glycerol 3-phosphate + Acyl carrier protein in the cytosol. Glycerol-3-phosphate acyltransferase (C18:0) (EC 2.3.1.15), encoded by WP_076756538.1 or WP_076757648.1.
- Glycerol 3-phosphate + Cis-octadec-11-enoyl-[acyl-carrier protein] (n-C18:1) -> 1-octadec-11-enoyl-sn-glycerol 3-phosphate + Acyl carrier protein in the cytosol. Glycerol-3-phosphate acyltransferase (C18:1) (EC 2.3.1.15), encoded by WP_076756538.1 or WP_076757648.1.
- Glycerol 3-phosphate + Nicotinamide adenine dinucleotide <-> Dihydroxyacetone phosphate + H+ + Nicotinamide adenine dinucleotide - reduced in the cytosol. Glycerol-3-phosphate dehydrogenase (NAD) (EC 1.1.1.94), encoded by WP_076756415.1 or WP_076757034.1.
- Glycerol 3-phosphate + Menaquinone 7 -> Dihydroxyacetone phosphate + Menaquinol 7 in the cytosol. Glycerol 3 phosphate dehydrogenase  menaquinone 7, encoded by WP_084186487.1.
- 2-octadecanoyl-sn-glycerol 3-phosphate + H2O -> Glycerol 3-phosphate + 2 H+ + Octadecanoate (n-C18:0) in the cytosol. Lysophospholipase L2 (2-acylglycerophosphotidate, n-C18:0) (EC 3.1.1.5), no gene assigned.
- 2-Acyl-sn-glycero-3-phosphoethanolamine (n-C12:0) + H2O -> Dodecanoate (n-C12:0) + Sn-Glycero-3-phosphoethanolamine + H+ in the cytosol. Lysophospholipase L2 (2-acylglycerophosphoethanolamine, n-C12:0), no gene assigned.
- Sn-Glycero-3-phosphoethanolamine + H2O -> Ethanolamine + Glycerol 3-phosphate + H+ in the cytosol. Glycerophosphodiester phosphodiesterase (Glycerophosphoethanolamine) (EC 3.1.4.46), encoded by WP_076756608.1 or WP_076756965.1 or WP_076757691.1.
- 2-Acyl-sn-glycero-3-phosphoethanolamine (n-C14:0) + H2O -> Sn-Glycero-3-phosphoethanolamine + H+ + Tetradecanoate (n-C14:0) in the cytosol. Lysophospholipase L2 (2-acylglycerophosphoethanolamine, n-C14:0), no gene assigned.
- 2-Acyl-sn-glycero-3-phosphoethanolamine (n-C16:0) + H2O -> Sn-Glycero-3-phosphoethanolamine + H+ + Hexadecanoate (n-C16:0) in the cytosol. Lysophospholipase L2 (2-acylglycerophosphoethanolamine, n-C16:0) (EC 3.1.1.5), encoded by WP_076756467.1.
- 2-Acyl-sn-glycero-3-phosphoglycerol (n-C16:0) + ATP + Hexadecanoate (n-C16:0) -> AMP + Phosphatidylglycerol (dihexadecanoyl, n-C16:0) + Diphosphate in the cytosol. 2-acyl-glycerophospho-glycerol acyltransferase (n-C16:0), no gene assigned.
- 2-Acyl-sn-glycero-3-phosphoethanolamine (n-C16:1) + H2O -> Sn-Glycero-3-phosphoethanolamine + H+ + Hexadecenoate (n-C16:1) in the cytosol. Lysophospholipase L2 (2-acylglycerophosphoethanolamine, n-C16:1), no gene assigned.
- 2-Acyl-sn-glycero-3-phosphoethanolamine (n-C18:0) + H2O -> Sn-Glycero-3-phosphoethanolamine + H+ + Octadecanoate (n-C18:0) in the cytosol. Lysophospholipase L2 (2-acylglycerophosphoethanolamine, n-C18:0) (EC 3.1.1.5), encoded by WP_076756467.1.
- 2-Acyl-sn-glycero-3-phosphoglycerol (n-C18:1) + H2O -> Glycerophosphoglycerol + H+ + Octadecenoate (n-C18:1) in the cytosol. Lysophospholipase L2 (2-acylglycerophosphoglycerol, n-C18:1), no gene assigned.
- Glycerophosphoglycerol + H2O -> Glycerol + Glycerol 3-phosphate + H+ in the cytosol. Glycerophosphodiester phosphodiesterase (Glycerophosphoglycerol) (EC 3.1.4.46), encoded by WP_076756608.1 or WP_076756965.1.
- 2-Acyl-sn-glycero-3-phosphoethanolamine (n-C18:1) + ATP + Octadecenoate (n-C18:1) -> AMP + Phosphatidylethanolamine (dioctadec-11-enoyl, n-C18:1) + Diphosphate in the cytosol. 2-acyl-glycerophospho-ethanolamine acyltransferase (n-C18:1), no gene assigned.
- H2O + 1,2-dihexadec-9-enoyl-sn-glycerol 3-phosphate -> 2-hexadec-9-enoyl-sn-glycerol 3-phosphate + Hexadecenoate (n-C16:1) in the periplasm. Phospholipase A1 (phosphatidate, n-C16:1) (periplasm), no gene assigned.
- H2O + 1,2-dioctadecanoyl-sn-glycerol 3-phosphate -> 2-octadecanoyl-sn-glycerol 3-phosphate + Octadecanoate (n-C18:0) in the periplasm. Phospholipase A1 (phosphatidate, n-C18:0) (periplasm) (EC 3.1.1.32), no gene assigned.
- H2O + Phosphatidylethanolamine (didodecanoyl, n-C12:0) -> 2-Acyl-sn-glycero-3-phosphoethanolamine (n-C12:0) + Dodecanoate (n-C12:0) + H+ in the periplasm. Phospholipase A1 (phosphatidylethanolamine, n-C12:0) (periplasm), no gene assigned.
- H2O + Phosphatidylethanolamine (ditetradecanoyl, n-C14:0) -> 2-Acyl-sn-glycero-3-phosphoethanolamine (n-C14:0) + H+ + Tetradecanoate (n-C14:0) in the periplasm. Phospholipase A1 (phosphatidylethanolamine, n-C14:0) (periplasm), no gene assigned.
- H2O + Phosphatidylethanolamine (ditetradec-7-enoyl, n-C14:1) -> 2-Acyl-sn-glycero-3-phosphoethanolamine (n-C14:1) + H+ + Tetradecenoate (n-C14:1) in the periplasm. Phospholipase A1 (phosphatidylethanolamine, n-C14:1) (periplasm), no gene assigned.
- H2O + Phosphatidylethanolamine (dihexadecanoyl, n-C16:0) -> 2-Acyl-sn-glycero-3-phosphoethanolamine (n-C16:0) + H+ + Hexadecanoate (n-C16:0) in the periplasm. Phospholipase A1 (phosphatidylethanolamine, n-C16:0) (periplasm) (EC 3.1.1.32), no gene assigned.
- H2O + Phosphatidylethanolamine (dihexadec-9enoyl, n-C16:1) -> 2-Acyl-sn-glycero-3-phosphoethanolamine (n-C16:1) + H+ + Hexadecenoate (n-C16:1) in the periplasm. Phospholipase A1 (phosphatidylethanolamine, n-C16:1) (periplasm), no gene assigned.
- H2O + Phosphatidylethanolamine (dioctadecanoyl, n-C18:0) -> 2-Acyl-sn-glycero-3-phosphoethanolamine (n-C18:0) + H+ + Octadecanoate (n-C18:0) in the periplasm. Phospholipase A1 (phosphatidylethanolamine, n-C18:0) (periplasm) (EC 3.1.1.32), no gene assigned.
- H2O + Phosphatidylethanolamine (dioctadec-11-enoyl, n-C18:1) -> 2-Acyl-sn-glycero-3-phosphoethanolamine (n-C18:1) + H+ + Octadecenoate (n-C18:1) in the periplasm. Phospholipase A1 (phosphatidylethanolamine, n-C18:1) (periplasm), no gene assigned.
- H2O + Phosphatidylglycerol (dihexadecanoyl, n-C16:0) -> 2-Acyl-sn-glycero-3-phosphoglycerol (n-C16:0) + H+ + Hexadecanoate (n-C16:0) in the periplasm. Phospholipase A1 (phosphatidylglycerol, n-C16:0) (periplasm), no gene assigned.
- H2O + Phosphatidylglycerol (dioctadec-11-enoyl, n-C18:1) -> 2-Acyl-sn-glycero-3-phosphoglycerol (n-C18:1) + H+ + Octadecenoate (n-C18:1) in the periplasm. Phospholipase A1 (phosphatidylglycerol, n-C18:1) (periplasm), no gene assigned.
- H2O + 1,2-didodecanoyl-sn-glycerol 3-phosphate -> 1-dodecanoyl-sn-glycerol 3-phosphate + Dodecanoate (n-C12:0) + H+ in the periplasm. Phospholipase A2 (phosphatidate, n-C12:0) (periplasm) (EC 3.1.1.4), no gene assigned.
- 1-dodecanoyl-sn-glycerol 3-phosphate + H2O -> Dodecanoate (n-C12:0) + Glycerol 3-phosphate + H+ in the periplasm. Lysophospholipase L1 (2-acylglycerophosphotidate, n-C12:0) (periplasm) (EC 3.1.1.5), no gene assigned.
- H2O + 1,2-ditetradecanoyl-sn-glycerol 3-phosphate -> 1-tetradecanoyl-sn-glycerol 3-phosphate + H+ + Tetradecanoate (n-C14:0) in the periplasm. Phospholipase A2 (phosphatidate, n-C14:0) (periplasm) (EC 3.1.1.4), no gene assigned.
- 1-tetradecanoyl-sn-glycerol 3-phosphate + H2O -> Glycerol 3-phosphate + H+ + Tetradecanoate (n-C14:0) in the periplasm. Lysophospholipase L1 (2-acylglycerophosphotidate, n-C14:0) (periplasm) (EC 3.1.1.5), no gene assigned.
- H2O + 1,2-dihexadecanoyl-sn-glycerol 3-phosphate -> 1-hexadecanoyl-sn-glycerol 3-phosphate + H+ + Hexadecanoate (n-C16:0) in the periplasm. Phospholipase A2 (phosphatidate, n-C16:0) (periplasm) (EC 3.1.1.4), no gene assigned.
- 1-hexadecanoyl-sn-glycerol 3-phosphate + H2O -> Glycerol 3-phosphate + H+ + Hexadecanoate (n-C16:0) in the periplasm. Lysophospholipase L1 (2-acylglycerophosphotidate, n-C16:0) (periplasm) (EC 3.1.1.5), no gene assigned.
- H2O + 1,2-dioctadec-11-enoyl-sn-glycerol 3-phosphate -> 1-octadec-11-enoyl-sn-glycerol 3-phosphate + H+ + Octadecenoate (n-C18:1) in the periplasm. Phospholipase A2 (phosphatidate, n-C18:1) (periplasm), no gene assigned.
- 1-octadec-11-enoyl-sn-glycerol 3-phosphate + H2O -> Glycerol 3-phosphate + H+ + Octadecenoate (n-C18:1) in the periplasm. Lysophospholipase L1 (2-acylglycerophosphotidate, n-C18:1) (periplasm), no gene assigned.

Subsystem: Glycerophospholipid metabolism